# Exopolysaccharide biosynthesis - Caldicellulosiruptor bescii
KEGG pathway ate00543
Organism: Caldicellulosiruptor bescii (Prokaryotes > Bacteria > other Bacillota > Caldicellulosiruptor)
The steps and any description are KEGG's general ones. This genome's genes are matched to them by orthology.
Class: Metabolism > Glycan biosynthesis and metabolism

[Genes]
- Athe_0452: glycosyl transferase family 2 [K11936; EC 2.4.1.-]
- Athe_2254: serine O-acetyltransferase [K00640; EC 2.3.1.30]
